D-alanine biosynthesis in Streptomyces inhibens

Class: Amino-acid biosynthesis. Proteins placed by automatic annotation (unreviewed entries).

Sub-pathway: D-alanine from L-alanine
Step 1 of 1: alanine racemase (EC 5.1.1.1). Genes: alr (DY245_13890, A0A371Q4T6)
  L-alanine = D-alanine [RHEA:20249]
